Organism: Marchantia polymorpha
Source: MapMan bin assignment (MapMan store resource 538)

Genes assigned to this bin (2):
- mapoly0054s0113
- mapoly0078s0012

MapMan bin: RNA processing > RNA modification > tRNA maturation > tRNA methylation > tRNA uridine-methyltransferase (TRM2)
Identifier: 16.2.4.12.7
Parent bin: RNA processing > RNA modification > tRNA maturation > tRNA methylation
